Klebsiella_quasipneumoniae_IF2SW_B3 (RamanLab/Metabolic-Modelling-of-the-ISS-Microbiome): Glyoxylate and dicarboxylate metabolism
Organism: Klebsiella quasipneumoniae
3 reactions.
The model file names no subsystems; reactions are grouped by the subsystem or pathway that their identifiers have in BiGG, VMH, KEGG or MetaCyc, so a group may be only a fragment of its pathway.

1. aldehyde dehydrogenase (glyoxylate, NAD) (rxn05734_c0)
   NAD + H2O + Glyoxalate -> NADH + 2 H+ + Oxalate  (cytosol)

2. L-Glutamate:ferredoxin oxidoreductase (transaminating) (rxn12822_c0), EC 1.4.7.1
   2 Reducedferredoxin + 2 H+ + 2-Oxoglutarate + L-Glutamine -> 2 L-Glutamate + 2 Oxidizedferredoxin  (cytosol)

3. Glyoxylate:oxygen oxidoreductase (rxn00325_c0), EC 1.2.3.5
   H2O + O2 + Glyoxalate -> H+ + Oxalate + H2O2  (cytosol)